Organism: Durio zibethinus
Source: MapMan bin assignment (PLAZA 5.0)

Genes assigned to this bin (2):
- Duzib133G1016
- Duzib138G0598

MapMan bin: Protein homeostasis > autophagy > nucleation complexes > regulatory component VPS30/ATG6
Identifier: 19.3.2.2
Parent bin: Protein homeostasis > autophagy > nucleation complexes
